KBase model GCF_000010645.1: Peptidoglycan biosynthesis
Organism: Candidatus Azobacteroides pseudotrichonymphae genomovar. CFP2
5 reactions and 2 genes.
The model file names no subsystems; reactions are grouped by the subsystem or pathway that their identifiers have in BiGG, VMH, KEGG or MetaCyc, so a group may be only a fragment of its pathway.

reaction | equation | compartment | EC | gene rule | PMID
Undecaprenyl-diphosphate phosphohydrolase | H2O + Bactoprenyl diphosphate → Phosphate + 2 H+ + Undecaprenylphosphate | cytosol | 3.6.1.27 | - | -
UDPMurAc(oyl-L-Ala-D-gamma-Glu-L-Lys-D-Ala-D-Ala):undecaprenyl-phosphate phospho-N-acetylmuramoyl-pentapeptide-transferase | Undecaprenylphosphate + UDPMurAc(oyl-L-Ala-D-gamma-Glu-L-Lys-D-Ala-D-Ala) ⇌ UMP + MurAc(oyl-L-Ala-D-gamma-Glu-L-Lys-D-Ala-D-Ala)-diphospho- undecaprenol | cytosol | 2.7.8.13 | CFPG_RS04375 | -
UDP-N-acetylmuramoyl-L-alanyl-gamma-D-glutamyl-meso-2,6-diaminopimeloyl-D-alanyl-D-alanine:undecaprenyl-phosphate phospho-N-acetylmuramoyl-pentapeptide-transferase | Undecaprenylphosphate + UDP-N-acetylmuramoyl-L-alanyl-D-glutamyl-6-carboxy-L-lysyl-D-alanyl- D-alanine ⇌ UMP + Undecaprenyl-diphospho-N-acetylmuramoyl-L-alanyl-D-glutamyl-meso-2-6-diaminopimeloyl-D-alanyl-D-alanine | cytosol | 2.7.8.13 | CFPG_RS04375 | -
UDP-N-acetyl-D-glucosamine:undecaprenyl-diphospho-N-acetylmuramoyl-L-alanyl-gamma-D-glutamyl-meso-2,6-diaminopimeloyl-D-alanyl-D-alanine 4-beta-N-acetylglucosaminlytransferase | UDP-N-acetylglucosamine + Undecaprenyl-diphospho-N-acetylmuramoyl-L-alanyl-D-glutamyl-meso-2-6-diaminopimeloyl-D-alanyl-D-alanine ⇌ UDP + Undecaprenyl-diphospho-N-acetylmuramoyl--N-acetylglucosamine-L-ala-D-glu-meso-2-6-diaminopimeloyl-D-ala-D-ala | cytosol | 2.4.1.227 | CFPG_RS04225 | -
UDP-N-acetyl-D-glucosamine:N-acetyl-alpha-D-muramyl(oyl-L-Ala-gamma-D-Glu-L-Lys-D-Ala-D-Ala)-diphosphoundecaprenol 4-beta-N-acetylglucosaminlytransferase | UDP-N-acetylglucosamine + MurAc(oyl-L-Ala-D-gamma-Glu-L-Lys-D-Ala-D-Ala)-diphospho- undecaprenol ⇌ UDP + Undecaprenyl-diphospho-N-acetylmuramoyl-(N-acetylglucosamine)-L-alanyl-gamma-D-glutamyl-L-lysyl-D-alanyl-D-alanine | cytosol | 2.4.1.227 | CFPG_RS04225 | -

Genes: CFPG_RS04225, CFPG_RS04375